ABC transporters - Rhodococcus sacchari
KEGG pathway rsf02010
Organism: Rhodococcus sacchari (Prokaryotes > Bacteria > Actinomycetota > Rhodococcus)
Projected from a reference pathway through KEGG orthologs, so not all of it need apply to this organism.
Only part of this genome's gene assignments is listed here.
Class: Environmental Information Processing > Membrane transport

[Interactions and regulation (reference wiring, genes placed by orthology)]
* Sulfate/Thiosulfate is linked to cysT (relation type not given).
* Orthophosphate is linked to the complex of pstA + pstC + pstS (relation type not given).
* Fe3+ is linked to OED52_10170 [afuB] (relation type not given).
* Molybdate is linked to modA (relation type not given).
* L-Glutamate is linked to gluA (relation type not given).
* Maltose/Maltodextrin is linked to ugpC (relation type not given).
* Betaine/Choline/L-Proline is linked to OED52_05965 [opuC] (relation type not given).
* Galactose oligosaccharide/Cyclomaltodextrin/Maltodextrin is linked to ugpC (relation type not given).
* Melibiose/Raffinose/Isomaltotriose is linked to ugpC (relation type not given).
* Mannitol/D-Sorbitol is linked to ugpC (relation type not given).
* Urea is linked to the complex of urtE + urtD + urtC + urtB + urtA (relation type not given).
* Sucrose/Maltose/alpha,alpha-Trehalose is linked to ugpC (relation type not given).
* alpha,alpha-Trehalose/Maltose is linked to OED52_05905 [thuE] (relation type not given).
* Cellobiose is linked to ugpC (relation type not given).
* alpha-1,5-L-Arabinobiose/alpha-1,5-L-Arabinotriose/alpha-1,5-L-Arabinotetraose is linked to ugpC (relation type not given).
* Chitobiose is linked to ugpC (relation type not given).
* Phospholipid is linked to the complex of OED52_02735 [mlaE] + OED52_02670 [mlaD] group (OED52_02670 [mlaD], OED52_02675 [mlaD], OED52_02740 [mlaD], OED52_02750 [mlaD], OED52_10000 [mlaD], OED52_18715 [mlaD]) (relation type not given).
* Manganese is linked to OED52_08690 [mntA] (relation type not given).
* D-Glucose/D-Mannose is linked to ugpC (relation type not given).
* AI-2/D-Ribose/D-Xylose is linked to OED52_06880 [rbsB] (relation type not given).
* Biotin is linked to OED52_08815 [bioM] (relation type not given).

[Genes]
* OED52_10170: iron ABC transporter permease [K02011]
* modA (OED52_20625): molybdate transport system substrate-binding protein [K02020]
* pstC (OED52_03300): phosphate transport system permease protein [K02037]
* pstA (OED52_03305): phosphate transport system permease protein [K02038]
* pstS (OED52_03295): phosphate transport system substrate-binding protein [K02040]
* cysT (OED52_12905): sulfate/thiosulfate transport system permease protein [K02046]
* OED52_02735: ABC transporter permease [K02066]
* OED52_02670: MCE family protein [K02067]
* OED52_02675: MCE family protein [K02067]
* OED52_02740: MCE family protein [K02067]
* OED52_02750: MCE family protein [K02067]
* OED52_10000: MlaD family protein [K02067]
* OED52_18715: MlaD family protein [K02067]
* OED52_05965: ABC transporter substrate-binding protein [K05845]
* ftsX (OED52_13545): cell division transport system permease protein [K09811]
* ftsE (OED52_13550): cell division transport system ATP-binding protein [K09812]
* gluA (OED52_08870): glutamate transport system ATP-binding protein [K10008; EC 7.4.2.1]
* ugpC (OED52_05920): multiple sugar transport system ATP-binding protein [K10112; EC 7.5.2.-]
* ugpC (OED52_20405): multiple sugar transport system ATP-binding protein [K10112; EC 7.5.2.-]
* OED52_05905: ABC transporter substrate-binding protein [K10236]
* OED52_06880: sugar ABC transporter substrate-binding protein [K10439]
* OED52_08690: metal ABC transporter ATP-binding protein [K11603; EC 7.2.2.5]
* urtA (OED52_16385): urea transport system substrate-binding protein [K11959]
* urtB (OED52_16390): urea transport system permease protein [K11960]
* urtC (OED52_16395): urea transport system permease protein [K11961]
* urtD (OED52_16400): urea transport system ATP-binding protein [K11962]
* urtE (OED52_16405): urea transport system ATP-binding protein [K11963]
* cydC (OED52_03250): ATP-binding cassette, subfamily C, bacterial CydC [K16012]
* cydD (OED52_03245): ATP-binding cassette, subfamily C, bacterial CydD [K16013]
* OED52_08815: energy-coupling factor ABC transporter ATP-binding protein [K16784; EC 7.6.2.-]
